A KEGG organism pathway
Organism: Anser cygnoides (swan goose) (Eukaryotes > Animals > Birds > Anseriformes)
The steps and any description are KEGG's general ones. This genome's genes are matched to them by orthology.

## Interactions and regulation (reference wiring, genes placed by orthology)
ZNF143/ZNF76 is linked to THAP11 (relation type not given).
MMAB activates Cob(II)alamin by binding.
Cobamide coenzyme activates MMUT.
Cobamide coenzyme binds MMAA.
MMAA binds MMUT.
CBLIF binds Cyanocobalamin/Methylcobalamin/Cobamide coenzyme.
Hydroxocobalamin/Cyanocobalamin/Methylcobalamin activates MMACHC by binding.
Cob(II)alamin binds MMADHC.
Cob(II)alamin activates MMADHC by binding.
MMADHC changes state to Cob(II)alamin.
[Methionine synthase]-cob(II)alamin activates MTRR by binding.

## Genes
MTR (106048947): methionine synthase isoform X1 [K00548; EC 2.1.1.13]
MTRR (106036580): methionine synthase reductase [K00597; EC 1.16.1.8]
MMAB (106031081): corrinoid adenosyltransferase MMAB [K00798; EC 2.5.1.17]
MMUT (106038189): methylmalonyl-CoA mutase, mitochondrial [K01847; EC 5.4.99.2]
ABCD4 (106038855): lysosomal cobalamin transporter ABCD4 isoform X1 [K05678; EC 7.6.2.8]
MMAA (106032229): GTPase [K07588; EC 3.6.5.-]
PRDX1 (106033095): peroxiredoxin-1 [K13279; EC 1.11.1.24]
CBLIF (106048284): gastric intrinsic factor [K14615]
LMBRD1 (106030389): LMBR1 domain-containing protein 1 [K14617]
MMACHC (106033094): cyanocobalamin reductase / alkylcobalamin dealkylase [K14618; EC 1.16.1.6, 2.5.1.151]
ZNF143 (106040909): zinc finger protein 143/76 [K20828]
ZNF76 (106046162): zinc finger protein 143/76 [K20828]
THAP11 (136791784): THAP domain-containing protein 11 [K23211]
MMADHC (106046871): cobalamin trafficking protein CblD [K26006]

This pathway is Cobalamin transport and metabolism - Anser cygnoides (swan goose).
KEGG pathway acyg04980
Class: Organismal Systems > Digestive system
